Pentose phosphate pathway - Pseudoduganella albidiflava
KEGG pathway mali00030
Organism: Pseudoduganella albidiflava (Prokaryotes > Bacteria > Betaproteobacteria > Pseudoduganella)
Projected from a reference pathway through KEGG orthologs, so not all of it need apply to this organism.
Only part of this genome's gene assignments is listed here.
Class: Metabolism > Carbohydrate metabolism

Pentose phosphate pathway, non-oxidative phase, fructose-6P => ribose-5P (module M00007, complete in this genome)
1. D-Fructose 6-phosphate + D-Glyceraldehyde 3-phosphate <=> D-Erythrose 4-phosphate + D-Xylulose 5-phosphate (R01067, EC 2.2.1.1). Catalysed by transketolase: tkt (EYF70_22915).
2. D-Erythrose 4-phosphate + D-Fructose 6-phosphate <=> Sedoheptulose 7-phosphate + D-Glyceraldehyde 3-phosphate. Sedoheptulose 7-phosphate + D-Glyceraldehyde 3-phosphate <=> D-Erythrose 4-phosphate + D-Fructose 6-phosphate (R08575, EC 2.2.1.2). Catalysed by transaldolase: tal (EYF70_04715).
3. Sedoheptulose 7-phosphate + D-Glyceraldehyde 3-phosphate <=> D-Ribose 5-phosphate + D-Xylulose 5-phosphate (R01641, EC 2.2.1.1). Catalysed by transketolase: tkt.
4. D-Xylulose 5-phosphate <=> D-Ribulose 5-phosphate. Reaction R01529.
5. D-Ribulose 5-phosphate <=> D-Ribose 5-phosphate. D-Ribose 5-phosphate <=> D-Ribulose 5-phosphate (R01056, EC 5.3.1.6). Catalysed by ribose 5-phosphate isomerase A: rpiA (EYF70_04840).

Entner-Doudoroff pathway, glucose-6P => glyceraldehyde-3P + pyruvate (module M00008, partly present)
1. beta-D-Glucose 6-phosphate => D-Glucono-1,5-lactone 6-phosphate. beta-D-Glucose 6-phosphate + NADP+ <=> D-Glucono-1,5-lactone 6-phosphate + NADPH + H+ (R02736, EC 1.1.1.363, 1.1.1.49). Catalysed by glucose-6-phosphate 1-dehydrogenase: zwf (EYF70_04735), zwf (EYF70_09395).
2. D-Glucono-1,5-lactone 6-phosphate => 6-Phospho-D-gluconate. Reaction R02035.
3. 6-Phospho-D-gluconate => 2-Dehydro-3-deoxy-6-phospho-D-gluconate. 6-Phospho-D-gluconate <=> 2-Dehydro-3-deoxy-6-phospho-D-gluconate + H2O (R02036, EC 4.2.1.12). Catalysed by phosphogluconate dehydratase: EYF70_04750.
4. 2-Dehydro-3-deoxy-6-phospho-D-gluconate <=> D-Glyceraldehyde 3-phosphate + Pyruvate (R05605, EC 4.1.2.14). Catalysed by 2-dehydro-3-deoxyphosphogluconate aldolase / (4S)-4-hydroxy-2-oxoglutarate aldolase: eda (EYF70_04755).

Further reactions
beta-D-Glucose 6-phosphate => D-Glucono-1,5-lactone 6-phosphate. beta-D-Glucose 6-phosphate + NAD+ <=> D-Glucono-1,5-lactone 6-phosphate + NADH + H+ (R10907, EC 1.1.1.363). Catalysed by glucose-6-phosphate 1-dehydrogenase: zwf.
2-Dehydro-3-deoxy-D-gluconate => 2-Dehydro-3-deoxy-6-phospho-D-gluconate. ATP + 2-Dehydro-3-deoxy-D-gluconate <=> ADP + 2-Dehydro-3-deoxy-6-phospho-D-gluconate (R01541, EC 2.7.1.45). Catalysed by 2-dehydro-3-deoxygluconokinase: EYF70_15075.
D-Fructose 1,6-bisphosphate => D-Fructose 6-phosphate. D-Fructose 1,6-bisphosphate + H2O <=> D-Fructose 6-phosphate + Orthophosphate (R00762, EC 3.1.3.11). Catalysed by fructose-1,6-bisphosphatase I: EYF70_03260.
D-Gluconic acid => 6-Phospho-D-gluconate. ATP + D-Gluconic acid <=> ADP + 6-Phospho-D-gluconate (R01737, EC 2.7.1.12). Catalysed by gluconokinase: EYF70_16270.
D-Glycerate => 2-Phospho-D-glycerate. D-Glycerate + ATP <=> 2-Phospho-D-glycerate + ADP (R08572, EC 2.7.1.165). Catalysed by glycerate 2-kinase: EYF70_11235.
alpha-D-Ribose 1-phosphate <=> D-Ribose 5-phosphate (R01057, EC 5.4.2.2). Catalysed by phosphomannomutase / phosphoglucomutase: EYF70_02370.
2-Deoxy-D-ribose 5-phosphate <=> D-Glyceraldehyde 3-phosphate. 2-Deoxy-D-ribose 5-phosphate <=> D-Glyceraldehyde 3-phosphate + Acetaldehyde (R01066, EC 4.1.2.4). Catalysed by deoxyribose-phosphate aldolase: deoC (EYF70_23430).

Modules complete in this genome
Pentose phosphate pathway, non-oxidative phase, fructose-6P => ribose-5P (M00007)
